Organism: Halarchaeum nitratireducens. Proteins placed by automatic annotation (unreviewed entries).

Sub-pathway: (S)-tetrahydrodipicolinate from L-aspartate
Step 1 of 4: aspartate kinase (EC 2.7.2.4). Genes: GCM10009021_31180 (A0A830GEG0)
  L-aspartate + ATP = 4-phospho-L-aspartate + ADP [RHEA:23776]
Step 3 of 4: 4-hydroxy-tetrahydrodipicolinate synthase (EC 4.3.3.7). Genes: dapA (GCM10009021_17940, A0A830GCN7)
  L-aspartate 4-semialdehyde + pyruvate = (2S,4S)-4-hydroxy-2,3,4,5-tetrahydrodipicolinate + H2O + H(+) [RHEA:34171]
Step 4 of 4: 4-hydroxy-tetrahydrodipicolinate reductase (EC 1.17.1.8). Genes: dapB (GCM10009021_17950, A0A830GCR6)
  (S)-2,3,4,5-tetrahydrodipicolinate + NAD(+) + H2O = (2S,4S)-4-hydroxy-2,3,4,5-tetrahydrodipicolinate + NADH + H(+) [RHEA:35323]
  (S)-2,3,4,5-tetrahydrodipicolinate + NADP(+) + H2O = (2S,4S)-4-hydroxy-2,3,4,5-tetrahydrodipicolinate + NADPH + H(+) [RHEA:35331]

Sub-pathway: DL-2,6-diaminopimelate from LL-2,6-diaminopimelate
Step 1 of 1: diaminopimelate epimerase (EC 5.1.1.7). Genes: dapF (GCM10009021_17980, A0A830GAV1)
  (2S,6S)-2,6-diaminopimelate = meso-2,6-diaminopimelate [RHEA:15393]

Sub-pathway: L-lysine from DL-2,6-diaminopimelate
Step 1 of 1: diaminopimelate decarboxylase (EC 4.1.1.20). Genes: lysA (GCM10009021_17970, A0A830GBE2)
  meso-2,6-diaminopimelate + H(+) = L-lysine + CO2 [RHEA:15101]

Pathway: L-lysine biosynthesis via DAP pathway (amino-acid biosynthesis) in Halarchaeum nitratireducens.
